Organism: Sphingomonas adhaesiva. Proteins placed by automatic annotation (unreviewed entries).

Member: glucuronate isomerase (EC 5.3.1.12). Genes: COA07_10865 (A0A2A4I818)
  D-glucuronate = D-fructuronate [RHEA:13049]
Member: mannonate dehydratase (EC 4.2.1.8). Genes: uxuA (COA07_10860, A0A2A4I7B1)
  D-mannonate = 2-dehydro-3-deoxy-D-gluconate + H2O [RHEA:20097]

Pathway: pentose and glucuronate interconversion (carbohydrate metabolism) in Sphingomonas adhaesiva.
